Heme O biosynthesis in Actinotalea ferrariae CF5-4

Class: Porphyrin-containing compound metabolism. Proteins placed by automatic annotation (unreviewed entries).

Sub-pathway: heme O from protoheme
Step 1 of 1: heme o synthase (EC 2.5.1.141). Genes: ctaB (N866_16310, A0A021VY94)
  heme b + (2E,6E)-farnesyl diphosphate + H2O = Fe(II)-heme o + diphosphate [RHEA:28070]
